Organism: Candidatus Roseilinea, genome GCA_025998955.1 (Chloroflexota); 12 of 12 orthologous groups of one pathway present.

- ArgA, N-acetylglutamate synthase (COG1246; EC 2.3.1.1): KatS3mg053_1754 (BCX03816.1, 141 aa), KatS3mg053_1975 (BCX04037.1, 171 aa), KatS3mg053_3709 (BCX05771.1, 643 aa)
  L-glutamate + acetyl-CoA = N-acetyl-L-glutamate + CoA + H(+)
- ArgJ, Glutamate N-acetyltransferase (ornithine transacetylase) (COG1364; EC 2.3.1.1;EC 2.3.1.35): KatS3mg053_0836 (BCX02898.1, 398 aa)
  L-glutamate + acetyl-CoA = N-acetyl-L-glutamate + CoA + H(+); N(2)-acetyl-L-ornithine + L-glutamate = N-acetyl-L-glutamate + L-ornithine
- ArgB, N-acetylglutamate kinase (COG0548; EC 2.7.2.8): KatS3mg053_1092 (BCX03154.1, 268 aa), KatS3mg053_3713 (BCX05775.1, 410 aa)
  N-acetyl-L-glutamate + ATP = N-acetyl-L-glutamyl 5-phosphate + ADP
- ArgC, N-acetyl-gamma-glutamylphosphate reductase (COG0002; EC 1.2.1.38): KatS3mg053_1093 (BCX03155.1, 316 aa), KatS3mg053_3714 (BCX05776.1, 355 aa)
  N-acetyl-L-glutamate 5-semialdehyde + phosphate + NADP(+) = N-acetyl-L-glutamyl 5-phosphate + NADPH + H(+)
- ArgD, Acetylornithine aminotransferase (COG0160; EC 2.6.1.11): KatS3mg053_1109 (BCX03171.1, 448 aa), KatS3mg053_2426 (BCX04488.1, 437 aa), KatS3mg053_3025 (BCX05087.1, 450 aa)
  N(2)-acetyl-L-ornithine + 2-oxoglutarate = N-acetyl-L-glutamate 5-semialdehyde + L-glutamate
- ArgD, Acetylornithine aminotransferase (COG4992; EC 2.6.1.11;EC 2.6.1.17): KatS3mg053_1089 (BCX03151.1, 387 aa)
  N(2)-acetyl-L-ornithine + 2-oxoglutarate = N-acetyl-L-glutamate 5-semialdehyde + L-glutamate; N-succinyl-(2S,6S)-2,6-diaminopimelate + 2-oxoglutarate = (S)-2-succinylamino-6-oxoheptanedioate + L-glutamate
- ArgE, Acetylornithine deacetylase (COG0624; EC 3.5.1.16): KatS3mg053_0107 (BCX02169.1, 461 aa), KatS3mg053_1007 (BCX03069.1, 411 aa), KatS3mg053_1040 (BCX03102.1, 373 aa), KatS3mg053_1087 (BCX03149.1, 355 aa), KatS3mg053_1505 (BCX03567.1, 458 aa), KatS3mg053_1868 (BCX03930.1, 453 aa), KatS3mg053_2217 (BCX04279.1, 457 aa), KatS3mg053_2656 (BCX04718.1, 392 aa), KatS3mg053_2764 (BCX04826.1, 423 aa), KatS3mg053_2989 (BCX05051.1, 415 aa), KatS3mg053_2992 (BCX05054.1, 414 aa)
  N(2)-acetyl-L-ornithine + H2O = L-ornithine + acetate
- CarA, Carbamoylphosphate synthase small subunit (COG0505; EC 6.3.5.5): KatS3mg053_1660 (BCX03722.1, 398 aa)
  hydrogencarbonate + L-glutamine + 2 ATP + H2O = carbamoyl phosphate + L-glutamate + 2 ADP + phosphate + 2 H(+)
- CarB, Carbamoylphosphate synthase large subunit (COG0458; EC 6.3.5.5): KatS3mg053_0752 (BCX02814.1, 1173 aa)
  hydrogencarbonate + L-glutamine + 2 ATP + H2O = carbamoyl phosphate + L-glutamate + 2 ADP + phosphate + 2 H(+)
- ArgF, Ornithine carbamoyltransferase (COG0078; EC 2.1.3.3): KatS3mg053_2864 (BCX04926.1, 336 aa)
  carbamoyl phosphate + L-ornithine = L-citrulline + phosphate + H(+)
- ArgG, Argininosuccinate synthase (COG0137; EC 6.3.4.5): KatS3mg053_3709 (BCX05771.1, 643 aa), KatS3mg053_3710 (BCX05772.1, 467 aa)
  L-citrulline + L-aspartate + ATP = 2-(N(omega)-L-arginino)succinate + AMP + diphosphate + H(+)
- ArgH, Argininosuccinate lyase (COG0165; EC 4.3.2.1): KatS3mg053_2834 (BCX04896.1, 506 aa)
  2-(N(omega)-L-arginino)succinate = fumarate + L-arginine

Pathway or system: Arginine biosynthesis.
